Adenosylcobalamin biosynthesis in Candidatus Nanopelagicus hibericus

Class: Cofactor biosynthesis. Proteins placed by automatic annotation (unreviewed entries).

Sub-pathway: adenosylcobalamin from cob(II)yrinate a,c-diamide
Step 2 of 7: corrinoid adenosyltransferase (EC 2.5.1.17). Genes: B1s21160_04820 (A0A249KA09)
  2 cob(II)yrinate a,c diamide + reduced [electron-transfer flavoprotein] + 2 ATP = 2 adenosylcob(III)yrinate a,c-diamide + 2 triphosphate + oxidized [electron-transfer flavoprotein] + 3 H(+) [RHEA:11528]
  2 cob(II)alamin + reduced [electron-transfer flavoprotein] + 2 ATP = 2 adenosylcob(III)alamin + 2 triphosphate + oxidized [electron-transfer flavoprotein] + 3 H(+) [RHEA:28671]
